Organism: Mus musculus (translated from human by orthology)

Regulation collected from pathway and interaction resources:
- Ar (Androgen receptor) regulates transcription of [this gene product] [HTRIdb; PMID 20610535]

Target: Spryd3
Identifier: E9Q9B3